Urate degradation in Pseudomonas rhizosphaerae

Class: Purine metabolism. Proteins placed by automatic annotation (unreviewed entries).

Sub-pathway: (S)-allantoin from urate
Step 3 of 3: 2-oxo-4-hydroxy-4-carboxy-5-ureidoimidazoline decarboxylase (EC 4.1.1.97). Genes: LT40_12550 (A0A089YRA4)
  5-hydroxy-2-oxo-4-ureido-2,5-dihydro-1H-imidazole-5-carboxylate + H(+) = (S)-allantoin + CO2 [RHEA:26301]
